Protoporphyrin-IX biosynthesis in Methanoplanus limicola DSM 2279

Class: Porphyrin-containing compound metabolism. Proteins placed by automatic annotation (unreviewed entries).

Sub-pathway: 5-aminolevulinate from L-glutamyl-tRNA(Glu)
Step 1 of 2: glutamyl-tRNA reductase (EC 1.2.1.70). Genes: hemA (Metlim_0006, H1YY64)
  (S)-4-amino-5-oxopentanoate + tRNA(Glu) + NADP(+) = L-glutamyl-tRNA(Glu) + NADPH + H(+) [RHEA:12344]
Step 2 of 2: glutamate-1-semialdehyde 2,1-aminomutase (EC 5.4.3.8). Genes: hemL (Metlim_0008, H1YY66)
  (S)-4-amino-5-oxopentanoate = 5-aminolevulinate [RHEA:14265]

Sub-pathway: coproporphyrinogen-III from 5-aminolevulinate
Step 1 of 4: porphobilinogen synthase (EC 4.2.1.24). Genes: Metlim_0007 (H1YY65)
  2 5-aminolevulinate = porphobilinogen + 2 H2O + H(+) [RHEA:24064]
